# OB06G16920 targets

Organism: Oryza brachyantha
Source: PlantRegMap
Method: promoter motif matches that lie in conserved elements or pass the FunTFBS conservation filter

Targets with a functional binding site (FunTFBS) (14):
EPlOBRG00000000029, OB01G45770, OB02G15720, OB02G45420, OB04G32090, OB05G24910, OB06G28490, OB06G28500, OB07G14020, OB07G15040, OB08G13940, OB08G17360, OB08G17880, OB09G22330

Targets with a motif in a conserved element (67):
OB03G15000, OB02G26380, OB01G44010, OB05G27390, OB10G15020, OB03G26340, EPlOBRG00000001708, EPlOBRG00000000785, OB07G24130, OB05G26810, OB04G35770, OB05G14020, OB02G40610, OB08G26680, OB01G48280, OB12G23180, OB0048G10080, OB04G28790, OB05G30950, OB08G11040, EPlOBRG00000002021, OB03G40510, OB02G35940, OB03G27530, OB06G32710,
OB07G11600, OB05G20930, OB09G11370, OB11G24610, OB03G35530, OB11G14040, OB03G21210, OB10G15730, OB02G43930, OB03G36170, OB03G23540, OB08G20370, OB09G24560, OB08G15020, OB08G11320, MED4, OB09G19290, OB03G47590, OB01G13610, EPlOBRG00000000025, OB09G20330, OB01G40050, OB03G11760, OB09G19620, OB01G48230,
OB04G24140, OB03G40170, OB05G18230, OB09G19280, OB08G27710, OB01G16730, OB11G20560, OB07G14030, OB03G30190, OB06G11850, OB03G25570, OB02G20750, OB05G24060, OB07G10590, OB04G35790, OB01G16720, OB06G20500
